Alanine and Aspartate Metabolism in Lactobacillus sharpeae JCM 1186 DSM 20505
Subsystem of EMBL GEMs Lactobacillus sharpeae JCM 1186 DSM 20505, a genome-scale metabolic model of Lactobacillus sharpeae JCM 1186 DSM 20505. It holds 7 reactions and 9 genes.
The model file names no subsystems; reactions are grouped by the subsystem or pathway that their identifiers have in BiGG, VMH, KEGG or MetaCyc, so a group may be only a fragment of its pathway.

- L-Alanine <-> D-Alanine in the cytosol. Alanine racemase (EC 5.1.1.1), encoded by WP_054679942.1.
- 2-Oxoglutarate + L-Alanine <-> L-Glutamate + Pyruvate in the cytosol. L-alanine transaminase (EC 2.6.1.2), encoded by WP_056975645.1.
- 2-Oxoglutarate + L-Aspartate <-> L-Glutamate + Oxaloacetate in the cytosol. Aspartate transaminase (EC 2.6.1.1), encoded by WP_054677108.1 or WP_056975435.1.
- L-Asparagine + H2O -> L-Aspartate + Ammonium in the cytosol. L-asparaginase (EC 3.5.1.38), encoded by WP_054676593.1 or WP_056975646.1.
- L-Aspartate + ATP + L-Glutamine + H2O -> AMP + L-Asparagine + L-Glutamate + H+ + Diphosphate in the cytosol. Asparagine synthase (glutamine-hydrolysing) (EC 6.3.5.4), encoded by WP_054676896.1.
- L-Aspartate + ATP + Ammonium -> AMP + L-Asparagine + H+ + Diphosphate in the cytosol. Asparagine synthetase (EC 6.3.1.1), encoded by WP_054677972.1.
- L-Aspartate -> Fumarate + Ammonium in the cytosol. L-aspartase (EC 4.3.1.1), encoded by WP_054678993.1.